MYB46 targets
Arabidopsis thaliana, PlantRegMap

Transcription factor gene: AT5G12870

Targets from ChIP-seq or literature (4):
KNAT7, MYB58, MYB63, MYB85
